Cofactor and Prosthetic Group Biosynthesis in Cellvibrio japonicus Ueda107
Subsystem of EMBL GEMs Cellvibrio japonicus Ueda107, a genome-scale metabolic model of Cellvibrio japonicus Ueda107. It holds 128 reactions and 115 genes.
The model file names no subsystems; reactions are grouped by the subsystem or pathway that their identifiers have in BiGG, VMH, KEGG or MetaCyc, so a group may be only a fragment of its pathway.

1. 4-aminobenzoate synthase (ADCL), EC 4.1.3.38
   4-amino-4-deoxychorismate => 4-Aminobenzoate + H+ + Pyruvate  (cytosol)
   Genes: WP_012487302.1 or WP_012487303.1

2. Dihydropteroate synthase (DHPS2), EC 2.5.1.15
   4-Aminobenzoate + 6-hydroxymethyl-dihydropterin pyrophosphate => Dihydropteroate + Diphosphate  (cytosol)
   Genes: WP_012488267.1

3. Dihydrofolate synthase (DHFS), EC 6.3.2.17
   ATP + Dihydropteroate + L-Glutamate => ADP + 7,8-Dihydrofolate + H+ + Phosphate  (cytosol)
   Genes: WP_012487375.1

4. Dihydrofolate reductase (DHFR), EC 1.5.1.3
   7,8-Dihydrofolate + H+ + NADPH <=> NADP+ + 5,6,7,8-Tetrahydrofolate  (cytosol)
   Genes: WP_012486149.1

5. 1-deoxy-D-xylulose 5-phosphate synthase (DXPS), EC 2.2.1.7
   Glyceraldehyde 3-phosphate + H+ + Pyruvate => CO2 + 1-deoxy-D-xylulose 5-phosphate  (cytosol)
   Genes: WP_012488912.1

6. 1-deoxy-D-xylulose reductoisomerase (DXPRIi), EC 1.1.1.267
   1-deoxy-D-xylulose 5-phosphate + H+ + NADPH => 2-C-methyl-D-erythritol 4-phosphate + NADP+  (cytosol)
   Genes: WP_012486766.1

7. 2-C-methyl-D-erythritol 4-phosphate cytidylyltransferase (MEPCT), EC 2.7.7.60
   2-C-methyl-D-erythritol 4-phosphate + CTP + H+ => 4-(cytidine 5'-diphospho)-2-C-methyl-D-erythritol + Diphosphate  (cytosol)
   Genes: WP_041551452.1

8. 4-(cytidine 5'-diphospho)-2-C-methyl-D-erythritol kinase (CDPMEK), EC 2.7.1.148
   4-(cytidine 5'-diphospho)-2-C-methyl-D-erythritol + ATP => 2-phospho-4-(cytidine 5'-diphospho)-2-C-methyl-D-erythritol + ADP + H+  (cytosol)
   Genes: WP_012486322.1

9. 2-C-methyl-D-erythritol 2,4-cyclodiphosphate synthase (MECDPS), EC 4.6.1.12
   2-phospho-4-(cytidine 5'-diphospho)-2-C-methyl-D-erythritol => 2-C-methyl-D-erythritol 2,4-cyclodiphosphate + CMP  (cytosol)
   Genes: WP_041551451.1

10. 2C-methyl-D-erythritol 2,4 cyclodiphosphate dehydratase (MECDPDH2)
   2-C-methyl-D-erythritol 2,4-cyclodiphosphate + NADH => 1-hydroxy-2-methyl-2-(E)-butenyl 4-diphosphate + H2O + NAD+  (cytosol)
   Genes: WP_085953165.1

11. 1-hydroxy-2-methyl-2-(E)-butenyl 4-diphosphate reductase (dmpp) (DMPPS), EC 1.17.1.2
   H+ + 1-hydroxy-2-methyl-2-(E)-butenyl 4-diphosphate + NADH => Dimethylallyl diphosphate + H2O + NAD+  (cytosol)
   Genes: WP_012487716.1

12. Dimethylallyltranstransferase (DMATT), EC 2.5.1.1
   Dimethylallyl diphosphate + Isopentenyl diphosphate => Geranyl diphosphate + Diphosphate  (cytosol)
   Genes: WP_012488911.1

13. Geranyltranstransferase (GRTT), EC 2.5.1.10
   Geranyl diphosphate + Isopentenyl diphosphate => Farnesyl diphosphate + Diphosphate  (cytosol)
   Genes: WP_012488911.1

14. Heme O synthase (HEMEOS), EC 2.5.1.-
   Farnesyl diphosphate + H2O + Protoheme => Heme O + Diphosphate  (cytosol)
   Genes: WP_012486534.1

15. Octaprenyl pyrophosphate synthase (OCTDPS), EC 2.5.1.90
   Farnesyl diphosphate + 5 Isopentenyl diphosphate => All-trans-Octaprenyl diphosphate + 5 Diphosphate  (cytosol)
   Genes: WP_012486414.1

16. 1,4-dihydroxy-2-naphthoate octaprenyltransferase (DHNAOT)
   1,4-Dihydroxy-2-naphthoate + All-trans-Octaprenyl diphosphate => 2-Demethylmenaquinone 8 + CO2 + H+ + Diphosphate  (cytosol)

17. S-adenosylmethione:2-demethylmenaquinone methyltransferase (AMMQT8_2)
   2-Demethylmenaquinone 8 + S-Adenosyl-L-methionine => S-Adenosyl-L-homocysteine + H+ + Menaquinone 8  (cytosol)
   Genes: WP_012489218.1

18. Hydroxybenzoate octaprenyltransferase (HBZOPT), EC 2.5.1.39
   4-Hydroxybenzoate + All-trans-Octaprenyl diphosphate => 3-Octaprenyl-4-hydroxybenzoate + Diphosphate  (cytosol)
   Genes: WP_012485834.1

19. Octaprenyl-hydroxybenzoate decarboxylase (OPHBDC), EC 4.1.1.98
   3-Octaprenyl-4-hydroxybenzoate + H+ => 2-Octaprenylphenol + CO2  (cytosol)
   Genes: WP_012486044.1

20. 2-Octaprenylphenol hydroxylase (OPHHX)
   2-Octaprenylphenol + 0.5 O2 => 2-Octaprenyl-6-hydroxyphenol  (cytosol)
   Genes: WP_012489220.1

21. Undecaprenyl diphosphate synthase (UDCPDPS), EC 2.5.1, 2.5.1.31, 2.5.1.
   Farnesyl diphosphate + 8 Isopentenyl diphosphate => 8 Diphosphate + Undecaprenyl diphosphate  (cytosol)
   Genes: WP_012486764.1

22. 1-hydroxy-2-methyl-2-(E)-butenyl 4-diphosphate reductase (ipdp) (IPDPS), EC 1.17.1.2
   H+ + 1-hydroxy-2-methyl-2-(E)-butenyl 4-diphosphate + NADH => H2O + Isopentenyl diphosphate + NAD+  (cytosol)
   Genes: WP_012487716.1 or WP_012488791.1

23. 2C-methyl-D-erythritol 2,4 cyclodiphosphate dehydratase (MECDPDH5)
   2-C-methyl-D-erythritol 2,4-cyclodiphosphate + 2 Flavodoxin reduced + H+ => 2 Flavodoxin semi oxidized + 1-hydroxy-2-methyl-2-(E)-butenyl 4-diphosphate + H2O  (cytosol)
   Genes: (WP_012487423.1 and WP_085953165.1) or (WP_012488002.1 and WP_085953165.1)

24. Pyridoxine 5'-phosphate synthase (PDX5PS)
   1-deoxy-D-xylulose 5-phosphate + NAD+ + O-Phospho-4-hydroxy-L-threonine => CO2 + H+ + 2 H2O + NADH + Pyridoxine 5'-phosphate + Phosphate  (cytosol)
   Genes: WP_012486521.1 and WP_012487409.1

25. Pyridoxine 5'-phosphate oxidase (PDX5POi), EC 1.4.3.5
   O2 + Pyridoxine 5'-phosphate => Hydrogen peroxide + Pyridoxal 5'-phosphate  (cytosol)
   Genes: WP_012486977.1

26. D-alanine transaminase (ALATA_D2)
   D-Alanine + Pyridoxal 5'-phosphate => Pyridoxamine 5'-phosphate + Pyruvate  (cytosol)
   Genes: WP_012488297.1

27. Hypothetical enyme (HYPOE), EC 3.1.3.74
   H2O + Pyridoxamine 5'-phosphate => Phosphate + Pyridoxamine  (cytosol)
   Genes: WP_012488484.1

28. Pyridoxamine kinase (PYDAMK), EC 2.7.1.35
   ATP + Pyridoxamine => ADP + H+ + Pyridoxamine 5'-phosphate  (cytosol)

29. Pyridoxamine 5'-phosphate oxidase (PYAM5PO), EC 1.4.3.5
   H2O + O2 + Pyridoxamine 5'-phosphate => Hydrogen peroxide + Ammonium + Pyridoxal 5'-phosphate  (cytosol)
   Genes: WP_012486977.1

30. Alanine transaminase (ALATA_L2)
   L-Alanine + Pyridoxal 5'-phosphate => Pyridoxamine 5'-phosphate + Pyruvate  (cytosol)
   Genes: WP_012488297.1

31. Pyridoxine 5-phosphate phosphatase (PDXPP), EC 3.1.3.74
   H2O + Pyridoxine 5'-phosphate => Phosphate + Pyridoxine  (cytosol)
   Genes: WP_012488484.1

32. Thiazole phosphate synthesis (THZPSN)
   ATP + L-Cysteine + 1-deoxy-D-xylulose 5-phosphate + L-Tyrosine => 4-Methyl-5-(2-phosphoethyl)-thiazole + L-Alanine + AMP + CO2 + H+ + H2O + Diphosphate + 4-Hydroxy-benzyl alcohol  (cytosol)
   Genes: WP_012487710.1 or WP_085953168.1

33. Thiamine-phosphate diphosphorylase (TMPPP), EC 2.5.1.3
   2-Methyl-4-amino-5-hydroxymethylpyrimidine diphosphate + 4-Methyl-5-(2-phosphoethyl)-thiazole + H+ => Diphosphate + Thiamin monophosphate  (cytosol)
   Genes: WP_041551077.1

34. Thiamine-phosphate kinase (TMPK), EC 2.7.4.16
   ATP + Thiamin monophosphate => ADP + Thiamine diphosphate  (cytosol)
   Genes: WP_012489106.1 or WP_085953168.1

35. Thiamin pyrophosphatase (TDP), EC 3.6.1.15
   H2O + Thiamine diphosphate => H+ + Phosphate + Thiamin monophosphate  (cytosol)
   Genes: WP_041551487.1

36. Thiazole phosphate synthesis (THZPSN3)
   ATP + Dehydroglycine + 1-deoxy-D-xylulose 5-phosphate + H+ + IscS with bound sulfur + NADPH => 4-Methyl-5-(2-phosphoethyl)-thiazole + AMP + CO2 + 2 H2O + IscS sulfur acceptor protein + NADP+ + Diphosphate  (cytosol)

37. ISC Cysteine desulfuration (ICYSDS)
   L-Cysteine + IscS sulfur acceptor protein => L-Alanine + IscS with bound sulfur  (cytosol)
   Genes: WP_012487096.1

38. MoaD sulfuration (nadh, assumed) (MOADSUx)
   IscS with bound sulfur + MoaD Protein with bound AMP + NADH => AMP + IscS sulfur acceptor protein + MoaD Protein with thiocarboxylate + NAD+  (cytosol)
   Genes: WP_012487096.1 and WP_012487122.1

39. Molybdopterin synthase (MPTS)
   Cyclic pyranopterin monophosphate + Cu2+ + 2 MoaD Protein with thiocarboxylate => 5 H+ + 2 MoaD Protein with carboxylate + Molybdopterin  (cytosol)
   Genes: WP_012487122.1 and WP_012487123.1

40. Molybdopterin synthase sulfurylase (MPTSS)
   ATP + H+ + MoaD Protein with carboxylate => MoaD Protein with bound AMP + Diphosphate  (cytosol)
   Genes: WP_041551949.1

41. Molybdopterin adenylyltransferase (MPTAT), EC 2.7.7.75
   ATP + H+ + Molybdopterin => Adenylated molybdopterin + Diphosphate  (cytosol)
   Genes: WP_012486002.1

42. Bis-molybdenum cofactor synthase (BMOCOS)
   Molybdenum cofactor + Adenylated molybdopterin => AMP + Bis-molybdenum cofactor + Cu2+  (cytosol)
   Genes: WP_012486425.1

43. Bis-molybdopterin guanine dinucleotide synthase (single GDP) (BMOGDS1)
   Bis-molybdenum cofactor + GTP + H+ => Bis-molybdopterin mono-guanine dinucleotide + Diphosphate  (cytosol)
   Genes: WP_012486976.1

44. Bis-molybdopterin guanine dinucleotide synthase (BMOGDS2)
   Bis-molybdopterin mono-guanine dinucleotide + GTP + H+ => Bis-molybdopterin guanine dinucleotide + Diphosphate  (cytosol)
   Genes: WP_012486976.1

45. Molybdenum cofactor synthase (MOCOS)
   2 H+ + Molybdate + Adenylated molybdopterin => AMP + Cu2+ + H2O + Molybdenum cofactor  (cytosol)
   Genes: WP_012486425.1

46. S-adenosylmethione:2-demthylmenaquinole methyltransferase (menaquinone 8) (AMMQLT8), EC 2.1.1.163
   2-Demethylmenaquinol 8 + S-Adenosyl-L-methionine => S-Adenosyl-L-homocysteine + H+ + Menaquinol 8  (cytosol)
   Genes: WP_012485785.1 or WP_012489218.1

47. 4-amino-2-methyl-5-phosphomethylpyrimidine synthetase (AMPMS2)
   5-amino-1-(5-phospho-D-ribosyl)imidazole + H2O + NAD+ => 4-Amino-2-methyl-5-phosphomethylpyrimidine + 2 Formate + 3 H+ + NADH  (cytosol)
   Genes: WP_012488493.1

48. Phosphomethylpyrimidine kinase (PMPK), EC 2.7.4.7
   4-Amino-2-methyl-5-phosphomethylpyrimidine + ATP => 2-Methyl-4-amino-5-hydroxymethylpyrimidine diphosphate + ADP  (cytosol)
   Genes: WP_041551077.1 or WP_041552434.1

49. 2-Methyl-4-amino-5-hydroxymethylpyrimidine diphosphatase (2MAHMP)
   2-Methyl-4-amino-5-hydroxymethylpyrimidine diphosphate + H2O => 4-Amino-2-methyl-5-phosphomethylpyrimidine + H+ + Phosphate  (cytosol)
   Genes: WP_041551487.1

50. 5-amino-6-(5-phosphoribosylamino)uracil reductase (APRAUR), EC 1.1.1.193
   5-Amino-6-(5'-phosphoribosylamino)uracil + H+ + NADPH => 5-Amino-6-(5'-phosphoribitylamino)uracil + NADP+  (cytosol)
   Genes: WP_012488292.1

51. Pyrimidine phosphatase (PMDPHT), EC 3.1.3.-
   5-Amino-6-(5'-phosphoribitylamino)uracil + H2O => 4-(1-D-Ribitylamino)-5-aminouracil + Phosphate  (cytosol)

52. Riboflavin synthase (RBFSa), EC 2.5.1.78
   4-(1-D-Ribitylamino)-5-aminouracil + 3,4-dihydroxy-2-butanone 4-phosphate => 6,7-Dimethyl-8-(1-D-ribityl)lumazine + 2 H2O + Phosphate  (cytosol)
   Genes: WP_041551527.1

53. Riboflavin synthase (RBFSb), EC 2.5.1.9
   2 6,7-Dimethyl-8-(1-D-ribityl)lumazine => 4-(1-D-Ribitylamino)-5-aminouracil + Riboflavin  (cytosol)
   Genes: WP_012488290.1

54. Riboflavin kinase (RBFK), EC 2.7.1.26
   ATP + Riboflavin => ADP + FMN + H+  (cytosol)
   Genes: WP_083766885.1

55. FMN adenylyltransferase (FMNAT), EC 2.7.7.2
   ATP + FMN + H+ => FAD + Diphosphate  (cytosol)
   Genes: WP_083766885.1

56. FMN reductase (FMNRx), EC 1.5.1.42
   FMN + H+ + NADH => Reduced FMN + NAD+  (cytosol)
   Genes: WP_012487942.1 or WP_012489325.1

57. FMN reductase (FMNRx2), EC 1.5.1.39
   FMN + H+ + NADPH => Reduced FMN + NADP+  (cytosol)
   Genes: WP_012487942.1

58. Aspartate 1-decarboxylase (ASP1DC), EC 4.1.1.15
   L-Aspartate + H+ => Beta-Alanine + CO2  (cytosol)
   Genes: WP_012488555.1

59. Pantothenate synthase (PANTS), EC 6.3.2.1
   Beta-Alanine + ATP + (R)-Pantoate => AMP + H+ + (R)-Pantothenate + Diphosphate  (cytosol)
   Genes: WP_012488556.1

60. Pantothenate kinase (PNTK), EC 2.7.1.33
   ATP + (R)-Pantothenate => D-4'-Phosphopantothenate + ADP + H+  (cytosol)
   Genes: WP_012486348.1

61. L-aspartate oxidase (ASPO6), EC 1.4.3.16
   L-Aspartate + O2 => H+ + Hydrogen peroxide + Iminoaspartate  (cytosol)
   Genes: WP_049765442.1

62. Quinolinate synthase (QULNS), EC 2.5.1.72
   Dihydroxyacetone phosphate + Iminoaspartate => 2 H2O + Phosphate + Quinolinate  (cytosol)
   Genes: WP_012488424.1

63. Nicotinate-nucleotide diphosphorylase (carboxylating) (NNDPR), EC 2.4.2.19
   2 H+ + 5-Phospho-alpha-D-ribose 1-diphosphate + Quinolinate => CO2 + Nicotinate D-ribonucleotide + Diphosphate  (cytosol)
   Genes: WP_012488319.1

64. Biotin synthase (ala-L producing) (BTS2)
   L-Cysteine + Dethiobiotin => L-Alanine + Biotin + 2 H+  (cytosol)
   Genes: WP_049765384.1

65. Biotin synthase (BTS3r), EC 2.8.1.6
   Dethiobiotin + 2 Sulfur <=> Biotin + Hydrogen sulfide  (cytosol)

66. Biotin synthase (BTS4), EC 2.8.1.6
   S-Adenosyl-L-methionine + Dethiobiotin + Sulfur => Biotin + 5'-Deoxyadenosine + H+ + L-Methionine  (cytosol)
   Genes: WP_049765384.1

67. 5'-deoxyadenosine nuclosidase (5DOAN)
   5'-Deoxyadenosine + H2O => 5'-deoxyribose + Adenine  (cytosol)

68. Cobinamide adenyltransferase (CBIAT), EC 2.5.1.17
   ATP + Cobinamide + H+ <=> Adenosyl cobinamide + Inorganic triphosphate  (cytosol)
   Genes: WP_012489344.1

69. Cob(I)alamin adenosyltransferase (CBLAT), EC 2.5.1.17
   ATP + Cob(I)alamin + H+ <=> Adenosylcobalamin + Inorganic triphosphate  (cytosol)
   Genes: WP_012489344.1

70. Cobinamide adenyltransferase (CBIAT_DELETE)
   ATP + Cobinamide + H2O => Adenosyl cobinamide + Phosphate + Diphosphate  (cytosol)
   Genes: WP_012489344.1

71. Cob(I)alamin adenosyltransferase (CBLAT_DELETE), EC 2.5.1.17
   ATP + Cob(I)alamin + H2O => Adenosylcobalamin + Phosphate + Diphosphate  (cytosol)
   Genes: WP_012489344.1

72. Chorismate pyruvate lyase (CHRPL), EC 4.1.3.40
   Chorismate => 4-Hydroxybenzoate + Pyruvate  (cytosol)
   Genes: WP_012485835.1

73. Cyclic pyranopterin monophosphate synthase (CPMPS), EC 4.1.99.18
   GTP + H2O => Cyclic pyranopterin monophosphate + Diphosphate  (cytosol)

74. 3,4-Dihydroxy-2-butanone-4-phosphate synthase (DB4PS), EC 4.1.99.12
   D-Ribulose 5-phosphate => 3,4-dihydroxy-2-butanone 4-phosphate + Formate + H+  (cytosol)
   Genes: WP_012488289.1

75. Erythrose 4-phosphate dehydrogenase (E4PD), EC 1.2.1.72
   D-Erythrose 4-phosphate + H2O + NAD+ <=> 4-Phospho-D-erythronate + 2 H+ + NADH  (cytosol)

76. Erythronate 4-phosphate (4per) dehydrogenase (PERD), EC 1.1.1.290
   4-Phospho-D-erythronate + NAD+ <=> H+ + NADH + 2-Oxo-3-hydroxy-4-phosphobutanoate  (cytosol)
   Genes: WP_012487974.1

77. O-Phospho-4-hydroxy-L-threonine:2-oxoglutarate aminotransferase (OHPBAT), EC 2.6.1.52
   L-Glutamate + 2-Oxo-3-hydroxy-4-phosphobutanoate <=> 2-Oxoglutarate + O-Phospho-4-hydroxy-L-threonine  (cytosol)

78. 4-Hydroxy-L-threonine synthase (4HTHRS), EC 4.2.3.1
   H2O + O-Phospho-4-hydroxy-L-threonine => 4-Hydroxy-L-threonine + Phosphate  (cytosol)
   Genes: WP_012487072.1

79. Gamma-glutamylcysteine synthetase (GLUCYS), EC 6.3.2.2
   ATP + L-Cysteine + L-Glutamate => ADP + Gamma-L-Glutamyl-L-cysteine + H+ + Phosphate  (cytosol)
   Genes: WP_012485848.1

80. Glutathione synthetase (GTHS), EC 6.3.2.3
   ATP + Gamma-L-Glutamyl-L-cysteine + Glycine => ADP + Reduced glutathione + H+ + Phosphate  (cytosol)
   Genes: WP_012485764.1

81. Formaldehyde glutathione ligase (spontaneous) (FALGTHLs), EC 4.4.1.22
   Formaldehyde + Reduced glutathione <=> Hydroxymethylglutathione  (cytosol)
   Genes: none (spontaneous)

82. Formaldehyde dehydrogenase (FALDH2), EC 1.1.1, 1.1.1.284
   Hydroxymethylglutathione + NAD+ <=> S-Formylglutathione + H+ + NADH  (cytosol)
   Genes: WP_012488916.1

83. S-Formylglutathione hydralase (SFGTHi), EC 3.1.2.12
   S-Formylglutathione + H2O => Formate + Reduced glutathione + H+  (cytosol)
   Genes: WP_012488915.1

84. Glutathione oxidoreductase (GTHOr), EC 1.8.1.7
   Oxidized glutathione + H+ + NADPH <=> 2 Reduced glutathione + NADP+  (cytosol)

85. GTP cyclohydrolase I (GTPCI), EC 3.5.4.16
   GTP + H2O => 2-Amino-4-hydroxy-6-(erythro-1,2,3-trihydroxypropyl)dihydropteridine triphosphate + Formate + H+  (cytosol)
   Genes: WP_012487565.1

86. Dihydroneopterin triphosphate pyrophosphatase (DNTPPA), EC 3.6.1.67
   2-Amino-4-hydroxy-6-(erythro-1,2,3-trihydroxypropyl)dihydropteridine triphosphate + H2O => Dihydroneopterin monophosphate + H+ + Diphosphate  (cytosol)
   Genes: WP_012485736.1 or WP_012485983.1 or WP_012486145.1 or WP_012488223.1 or WP_012488501.1 or WP_041551849.1

87. Dihydroneopterin monophosphate dephosphorylase (DNMPPA), EC 3.6.1.-
   Dihydroneopterin monophosphate + H2O => Dihydroneopterin + Phosphate  (cytosol)
   Genes: WP_012485736.1 or WP_012486145.1 or WP_012488223.1 or WP_041551849.1

88. Dihydroneopterin aldolase reversible (DHNPA2r), EC 4.1.2.25
   Dihydroneopterin <=> 6-hydroxymethyl dihydropterin + Glycolaldehyde  (cytosol)
   Genes: WP_012486431.1

89. 6-hydroxymethyl-dihydropterin pyrophosphokinase (HPPK2), EC 2.7.6.3
   6-hydroxymethyl dihydropterin + ATP => 6-hydroxymethyl-dihydropterin pyrophosphate + AMP + H+  (cytosol)
   Genes: WP_012486069.1 or WP_012486432.1

90. GTP diphosphokinase (GTPDPK), EC 2.7.6.5
   ATP + GTP => AMP + Guanosine 3'-diphosphate 5'-triphosphate + H+  (cytosol)
   Genes: WP_012488171.1

91. Guanosine-5'-triphosphate,3'-diphosphate diphosphatase (GTPDPDP), EC 3.6.1.40
   Guanosine 3'-diphosphate 5'-triphosphate + H2O => H+ + Phosphate + Guanosine 3',5'-bis(diphosphate)  (cytosol)
   Genes: WP_012489133.1

92. Guanosine-3',5'-bis(diphosphate) 3'-diphosphatase (PPGPPDP), EC 3.1.7.2
   H2O + Guanosine 3',5'-bis(diphosphate) => GDP + Diphosphate  (cytosol)
   Genes: WP_012489146.1

93. Hydroxymethylpyrimidine kinase (ATP) (HMPK1), EC 2.7.1.49
   4-Amino-5-hydroxymethyl-2-methylpyrimidine + ATP => 4-Amino-2-methyl-5-phosphomethylpyrimidine + ADP + H+  (cytosol)
   Genes: WP_012486621.1 or WP_041551077.1 or WP_041552434.1

94. Lipoyl(octanoyl) transferase (LIPOCT)
   H+ + Octanoyl-ACP (n-C8:0ACP) => Acyl carrier protein + Octanoate (protein bound)  (cytosol)
   Genes: WP_012486457.1

95. Lipoate synthase (LIPOS)
   [4Fe-4S] iron-sulfur cluster + 2 S-Adenosyl-L-methionine + H+ + NAD+ + Octanoate (protein bound) => [2Fe-2S] iron-sulfur cluster + 2 5'-Deoxyadenosine + 2 Fe2+ + Lipoate (protein bound) + 2 L-Methionine + NADH  (cytosol)
   Genes: WP_012486458.1

96. Biotin synthase (BTS5)
   [2Fe-2S] iron-sulfur cluster + S-Adenosyl-L-methionine + Dethiobiotin => [2Fe-1S] desulfurated iron-sulfur cluster + Biotin + 5'-Deoxyadenosine + H+ + L-Methionine  (cytosol)
   Genes: WP_049765384.1

97. SUF [2Fe-2S] regeneration (S2FE2SR)
   [2Fe-1S] desulfurated iron-sulfur cluster + ATP + H2O + SufBCD scaffold complex + SufSE with bound sulfur => ADP + 5 H+ + Phosphate + SufBCD with bound [2Fe-2S] cluster + SufSE sulfur acceptor complex  (cytosol)
   Genes: WP_012487097.1 and WP_012487098.1 and WP_012487099.1 and WP_012487100.1 and WP_012487106.1

98. SUF [2Fe-2S] Synthesis II (S2FE2SS2)
   ATP + FADH2 + 2 Fe2+ + H2O + SufBCD with bound [2Fe-2S] cluster + 2 SufSE with bound sulfur => ADP + FAD + 7 H+ + Phosphate + SufBCD with two bound [2Fe-2S] clusters + 2 SufSE sulfur acceptor complex  (cytosol)

99. SUF [4Fe-4S] Reduction (S4FE4SR)
   FADH2 + 2 H+ + SufBCD with two bound [2Fe-2S] clusters => FAD + SufBCD with bound [4Fe-4S] cluster  (cytosol)
   Genes: WP_012487097.1 and WP_012487098.1 and WP_012487099.1

100. SUF [4Fe-4S] Transfer (S4FE4ST)
   4 H+ + SufBCD with bound [4Fe-4S] cluster => [4Fe-4S] iron-sulfur cluster + SufBCD scaffold complex  (cytosol)
   Genes: WP_012487097.1 and WP_012487098.1 and WP_012487099.1 and WP_012487101.1

101. SUF Cysteine desulfuration (SCYSDS)
   L-Cysteine + SufSE sulfur acceptor complex => L-Alanine + SufSE with bound sulfur  (cytosol)
   Genes: WP_012487100.1 and WP_012487106.1

102. SUF [2Fe-2S] Transfer (S2FE2ST)
   4 H+ + SufBCD with bound [2Fe-2S] cluster => [2Fe-2S] iron-sulfur cluster + SufBCD scaffold complex  (cytosol)
   Genes: WP_012487097.1 and WP_012487098.1 and WP_012487099.1 and WP_012487101.1

103. Ferrochelatase (FCLT), EC 4.99.1.1
   Fe2+ + Protoporphyrin => 2 H+ + Protoheme  (cytosol)
   Genes: WP_012489235.1

104. Sirohydrochlorin ferrochelatase (SHCHF), EC 4.99.1.4
   Fe2+ + Sirohydrochlorin => 3 H+ + Siroheme  (cytosol)
   Genes: WP_012486005.1 or WP_041552359.1

105. 3-methyl-2-oxobutanoate hydroxymethyltransferase (MOHMT), EC 2.1.2.11
   3-Methyl-2-oxobutanoate + H2O + 5,10-Methylenetetrahydrofolate => 2-Dehydropantoate + 5,6,7,8-Tetrahydrofolate  (cytosol)
   Genes: WP_012486067.1

106. 2-dehydropantoate 2-reductase (DPR), EC 1.1.1.169
   2-Dehydropantoate + H+ + NADPH => NADP+ + (R)-Pantoate  (cytosol)

107. NAD diphosphatase (NADDP), EC 3.6.1.9
   H2O + NAD+ => AMP + 2 H+ + NMN  (cytosol)
   Genes: WP_012487526.1 or WP_012487653.1

108. Nicotinamide-nucleotide adenylyltransferase (NMNAT), EC 2.7.7.18
   ATP + H+ + NMN => NAD+ + Diphosphate  (cytosol)

109. NAD kinase (NADK), EC 2.7.1.23
   ATP + NAD+ => ADP + H+ + NADP+  (cytosol)
   Genes: WP_012487776.1

110. NAD synthase (nh3) (NADS1), EC 6.3.1.5
   ATP + Deamino-NAD+ + Ammonium => AMP + H+ + NAD+ + Diphosphate  (cytosol)
   Genes: WP_041551621.1

111. Naphthoate synthase (NPHS), EC 4.1.3.36
   O-Succinylbenzoyl-CoA => CoA + 1,4-Dihydroxy-2-naphthoate  (cytosol)
   Genes: WP_012487748.1

112. Phosphopantothenoylcysteine decarboxylase (PPCDC), EC 4.1.1.36
   N-((R)-4-Phosphopantothenoyl)-L-cysteine + H+ => CO2 + Pantetheine 4'-phosphate  (cytosol)
   Genes: WP_085953173.1

113. Pantetheine-phosphate adenylyltransferase (PTPATi), EC 2.7.7.3
   ATP + H+ + Pantetheine 4'-phosphate => Dephospho-CoA + Diphosphate  (cytosol)
   Genes: WP_041552641.1

114. Dephospho-CoA kinase (DPCOAK), EC 2.7.1.24
   ATP + Dephospho-CoA => ADP + CoA + H+  (cytosol)
   Genes: WP_012488327.1

115. Ribosylnicotinamide kinase (RNMK), EC 2.7.1.22
   ATP + N Ribosylnicotinamide C11H15N2O5 => ADP + H+ + NMN  (cytosol)
   Genes: WP_012487486.1

116. Tyrosine lyase (TYRL), EC 4.1.99.19
   S-Adenosyl-L-methionine + NADPH + L-Tyrosine => P-Cresol + 5'-Deoxyadenosine + Dehydroglycine + H+ + L-Methionine + NADP+  (cytosol)
   Genes: WP_012487710.1

117. Coproporphyrinogen oxidase (O2 required) (CPPPGO), EC 1.3.3.3
   Coproporphyrinogen III + 2 H+ + O2 => 2 CO2 + 2 H2O + Protoporphyrinogen IX  (cytosol)
   Genes: WP_012489162.1

118. Protoporphyrinogen oxidase (aerobic) (PPPGO), EC 1.3.3.4
   1.5 O2 + Protoporphyrinogen IX => 3 H2O + Protoporphyrin  (cytosol)
   Genes: WP_012486542.1 or WP_012487244.1 or WP_041550994.1

119. Oxygen Independent coproporphyrinogen-III oxidase (CPPPGO2), EC 1.3.99.22
   2 S-Adenosyl-L-methionine + Coproporphyrinogen III => 2 CO2 + 2 5'-Deoxyadenosine + 2 L-Methionine + Protoporphyrinogen IX  (cytosol)
   Genes: WP_012485806.1 or WP_012486632.1

120. Glutamate-1-semialdehyde aminotransferase (G1SAT), EC 5.4.3.8
   L-Glutamate 1-semialdehyde <=> 5-Amino-4-oxopentanoate  (cytosol)
   Genes: WP_012486540.1

121. Porphobilinogen synthase (PPBNGS), EC 4.2.1.24
   2 5-Amino-4-oxopentanoate => H+ + 2 H2O + Porphobilinogen  (cytosol)
   Genes: WP_012487523.1

122. Hydroxymethylbilane synthase (HMBS), EC 4.3.1.8
   H2O + 4 Porphobilinogen => Hydroxymethylbilane + 4 Ammonium  (cytosol)
   Genes: WP_012488962.1

123. Uroporphyrinogen-III synthase (UPP3S), EC 4.2.1.75
   Hydroxymethylbilane => H2O + Uroporphyrinogen III  (cytosol)
   Genes: WP_012488961.1

124. Uroporphyrinogen methyltransferase (UPP3MT), EC 2.1.1.107
   2 S-Adenosyl-L-methionine + Uroporphyrinogen III => 2 S-Adenosyl-L-homocysteine + Dihydrosirohydrochlorin + H+  (cytosol)
   Genes: WP_012486005.1 or WP_012488960.1 or WP_041552359.1

125. Sirohydrochlorin dehydrogenase (NAD) (SHCHD2), EC 1.3.1.76
   Dihydrosirohydrochlorin + NAD+ => H+ + NADH + Sirohydrochlorin  (cytosol)
   Genes: WP_012486005.1 or WP_041552359.1

126. Uroporphyrinogen decarboxylase (uroporphyrinogen III) (UPPDC1), EC 4.1.1.37
   4 H+ + Uroporphyrinogen III => 4 CO2 + Coproporphyrinogen III  (cytosol)
   Genes: WP_012488721.1

127. Glutamyl-tRNA reductase (GLUTRR), EC 1.2.1.70
   L-Glutamyl-tRNA(Glu) + H+ + NADPH => L-Glutamate 1-semialdehyde + NADP+ + TRNA (Glu)  (cytosol)
   Genes: WP_049765393.1

128. Glutamyl-tRNA synthetase (GLUTRS), EC 6.1.1.24
   ATP + L-Glutamate + TRNA (Glu) => AMP + L-Glutamyl-tRNA(Glu) + Diphosphate  (cytosol)
   Genes: WP_012486074.1 or WP_012487014.1